Regulation of leaf development

Organism: Pinus taeda
Source: Plant Reactome R-PTA-9627657; GO: leaf development (GO:0048366)

Inferred computationally, by protein orthology, from the curated rice pathway; names of forms and residue numbers follow that pathway's proteins.

Parent pathway: Vegetative structure development
Contains the pathways:
- Trans-zeatin biosynthesis

Participating genes (sub-pathways included) (8): PITA_000006287-RA, PITA_000006288-RA, PITA_000006289-RA, PITA_000025222-RA, PITA_000026798-RA, PITA_000074153-RA, PITA_000085177-RA, PITA_000090783-RA